Organism: Parabacteroides goldsteinii dnLKV18
Category: Metabolic
Propagated by homology from PW002090

Description:
The acetate biosynthesis starts with acetyl-CoA reacting with phosphate through a phosphate acetyltransferase resulting in the release of a coenzyme A and an acetyl phosphate. The latter compound in turn reacts with ADP through an acetate kinase resulting in the release of an ATP and an acetate. The acetate reacts with ATP and coenzyme A through an acetyl-CoA synthase resulting in the release of a diphosphate, an AMP and an acetyl-CoA. Acetyl-CoA can be biosynthesized by acetoacetate reacting with an acetyl-CoA through an acetoacetyl-CoA transferase resulting in the release of an acetate and an acetoacetyl-CoA. The acetoacetyl-CoA reacts with an acetyl-CoA acetyltransferase resulting in the release of an coenzyme A and 2 acetyl-CoA

Compounds and other labels in the diagram:
Acetic acid; Acetoacetic acid; Acetoacetyl-CoA; Acetyl-CoA; Acetylphosphate; Adenosine diphosphate; Adenosine monophosphate; Adenosine triphosphate; Coenzyme A; Magnesium; Phosphate; Pyrophosphate

Reactions among these elements:
1. Acetylphosphate + Adenosine diphosphate => Adenosine triphosphate + Acetic acid; enzyme: acetate kinase

Pathway: Acetate Metabolism (PW360897)